A KEGG organism pathway
Organism: Rhinolophus ferrumequinum (greater horseshoe bat) (Eukaryotes > Animals > Mammals > Chiroptera) (part 1 of 2)
Projected from a reference pathway through KEGG orthologs, so not all of it need apply to this organism.

Interactions and regulation (reference wiring, genes placed by orthology):
Protein binds UBA52 group (UBA52, RPS27A, UBB, UBC, 117017452 [RP-L40e], 117019171 [RP-L40e], 117020211 [RP-L40e], 117024460 [RP-L40e], 117035057 [RP-L40e], 117012346 [RP-S27Ae], 117013835 [RP-S27Ae], 117015706 [RP-S27Ae], 117030955 [RP-S27Ae]).
PRNP inhibits the complex of PSMA6 group (PSMA6, PSMA2, PSMA4, PSMA8, PSMA7, PSMA5, PSMA1, PSMA3, PSMB6, PSMB7, PSMB3, PSMB2, PSMB5, PSMB1, PSMB4, 117037527 [PSMA6], 117033749 [PSMA2], 117031647 [PSMA4], 117025161 [PSMB2]) + PSMC2 group (PSMC2, PSMC1, PSMC4, PSMC6, PSMC3, PSMC5, PSMD2, PSMD1, PSMD3, PSMD9, PSMD12, PSMD11, PSMD6, PSMD7, PSMD13, PSMD4, PSMD14, PSMD8, ADRM1, SEM1, 117027993 [PSMC1], 117021101 [PSMC6], 117026307 [SHFM1]).
SOD1 inhibits the complex of PSMA6 group + PSMC2 group.
SNCA inhibits the complex of PSMA6 group + PSMC2 group.
Amyloid beta protein 40/Amyloid beta protein 42 inhibits the complex of PSMA6 group + PSMC2 group.
HTT inhibits the complex of PSMA6 group + PSMC2 group.
TARDBP indirectly activates PSMA6 group.
Amyloid beta protein 40/Amyloid beta protein 42 activates CHRM1/CHRM3/CHRM5 and GRIN1 group (GRIN1, GRIN2A, GRIN2B, GRIN2C, GRIN2D).
Amyloid beta protein 40/Amyloid beta protein 42 indirectly activates GRM5.
CHRM1/CHRM3/CHRM5 activates GNAQ.
GNAQ activates PLCB1 group (PLCB1, PLCB4, PLCB2, PLCB3, PLCG1).
PLCB1 group activates Diacylglycerol and D-myo-Inositol 1,4,5-trisphosphate.
Diacylglycerol activates PRKCA/PRKCB/PRKCG.
PRKCA/PRKCB/PRKCG inhibits TRPC3.
D-myo-Inositol 1,4,5-trisphosphate activates ITPR1/ITPR2/ITPR3.
GRM5 activates GNAQ.
Acetylcholine activates CHRM1/CHRM3/CHRM5.
SPTBN2 inhibits GRM1 by phosphorylation.
GRM1 activates GNAQ.
UBE2L3 group (UBE2L3, UBE2L6, 117015137 [UBE2L3], 117024972 [UBE2L3], 117030860 [UBE2L3], 117033389 [UBE2L3]) binds UBA52 group.
PRNP indirectly activates GRIN1 group.
PSEN1/PSEN2 activates ITPR1/ITPR2/ITPR3 and RYR1/RYR2/RYR3.
VAPB/117022604 [VAPB] inhibits ATF6.
ATF6 induces expression of DDIT3, HSPA5 and XBP1.
UBA1/UBA7 binds UBA52 group.
L-Glutamate activates GRM5, GRIN1 group and GRIA1 group (GRIA1, GRIA2, GRIA3, GRIA4).
PDYN activates GRIN1 group.
HTT has lost its interaction with DLG4.
DLG4 activates GRIN1 group.
PRKN activates PLCB1 group.
HTT activates ITPR1/ITPR2/ITPR3.
ATXN2/ATXN2L/ATXN3 activates ITPR1/ITPR2/ITPR3.
Calcium cation activates CALM1 group (CALM1, CALML4, CALML6, CALM2, CALM3, 117013546 [CALM], 117019182 [CALM], 117019237 [CALM]).
CALM1 group activates PPP3CA group (PPP3CA, PPP3CB, PPP3CC, PPP3R2, PPP3R1).
PPP3CA group activates BAD by dephosphorylation.
BAD indirectly activates 117012310 [CYC] group (117012310 [CYC], 117017381 [CYC], 117025500 [CYC], 117026373 [CYC], 117026697 [CYC], 117030474 [CYC]).
117012310 [CYC] group activates CASP9.
CASP9 activates CASP3.
SOD1 inhibits HSPA5.
HSPA5 inhibits ATF6, ERN1 and EIF2AK3.
ERN1 activates XBP1 and TRAF2.
TRAF2 activates MAP3K5 and 117029875 [CASP12].
MAP3K5 activates MAP2K7.
MAP2K7 activates MAPK9 group (MAPK9, MAPK10, MAPK8, 117026302 [JNK]) by phosphorylation.
XBP1 induces expression of DDIT3.
EIF2AK3 activates EIF2S1.
EIF2S1 activates ATF4.
ATF4 induces expression of DDIT3.
SNCA inhibits HSPA5.
Amyloid beta protein 40/Amyloid beta protein 42 activates CACNA1B group (CACNA1B, CACNA1C, CACNA1D, CACNA1F, CACNA1S), 117018979 [CHRNA7] and FAS.
FAS activates FADD.
FADD activates CASP8.
CASP8 activates BID.
BID activates BAX and BAK1.
PRNP inhibits CACNA1B group.
HTT inhibits STX1A.
STX1A inhibits CACNA1B group.
PRNP inhibits HSPA5.
HTT activates MAP3K10.
MAP3K10 activates MAP2K7 by phosphorylation.
Rotenone inhibits NDUFV1 group (NDUFV1, NDUFV2, NDUFV3, NDUFA1, NDUFA2, NDUFA3, COXFA4L2, NDUFA5, NDUFA6, NDUFA7, NDUFA8, NDUFA9, NDUFA10, NDUFAB1, NDUFA11, NDUFA12, NDUFA13, NDUFB1, NDUFB2, NDUFB3, NDUFB4, NDUFB5, NDUFB6, NDUFB7, NDUFB8, NDUFB9, NDUFB10, NDUFB11, NDUFS1, NDUFS2, NDUFS3, NDUFS4, NDUFS5, NDUFS6, NDUFS7, NDUFS8, NDUFC1, NDUFC2, 117013892 [NDUFA1], 117012235 [NDUFA3], 117012439 [NDUFA4], 117012528 [NDUFA4], 117017699 [NDUFA4], 117019217 [NDUFA4], 117020602 [NDUFA4], 117021509 [NDUFA4], 117022975 [NDUFA4], 117032495 [NDUFA4], 117032927 [NDUFA4], 117033660 [NDUFA4], 117034636 [NDUFA4], 117038522 [NDUFA4], 117013704 [NDUFA5], 117026240 [NDUFA5], 117026264 [NDUFA5], 117035392 [NDUFB1], 117011836 [NDUFB3], 117029978 [NDUFB3], 117019679 [NDUFB4]).
FASLG activates FAS.
1-Methyl-4-phenylpyridinium inhibits NDUFV1 group.
PINK1 inhibits NDUFV1 group.
SNCA inhibits NDUFV1 group.
TARDBP inhibits NDUFV1 group.
LRRK2 indirectly activates 117012310 [CYC] group.
HTT has lost its interaction with the complex of HIP1 + IFT57 + CASP8.
The complex of HIP1 + IFT57 + CASP8 activates CASP3.
117029875 [CASP12] activates CASP3.
Maneb inhibits 117034844 [UQCRFS1] group (117034844 [UQCRFS1], 117033878 [CYC1], 117037269 [QCR1], 117019626 [QCR2], 117026818 [QCR6], 117027358 [QCR7], 117033558 [QCR7], 117017112 [QCR8], 117017273 [QCR9], 117025581 [QCR9], 117038111 [QCR9], 117037575 [QCR10]).
SOD1 inhibits VDAC1 and TOMM40L/TOMM40.
SOD1 indirectly activates Superoxide/Hydrogen peroxide.
Amyloid beta protein 40/Amyloid beta protein 42 inhibits COX7A2L group (COX7A2L, 117016057 [COX4], 117034638 [COX4], 117020379 [COX5A], 117023549 [COX5A], 117019269 [COX5B], 117021499 [COX5B], 117014513 [COX6A], 117017226 [COX6A], 117019821 [COX6A], 117025940 [COX6B], 117030151 [COX6B], 117030283 [COX6B], 117034994 [COX6B], 117035277 [COX6B], 117016215 [COX6C], 117018742 [COX6C], 117022352 [COX6C], 117027440 [COX6C], 117029880 [COX6C], 117034035 [COX6C], 117013867 [COX7A], 117020750 [COX7A], 117034995 [COX7A], 117017505 [COX7B], 117022452 [COX7B], 117025637 [COX7B], 117034361 [COX7B], 117017295 [COX7C], 117020688 [COX7C], 117023071 [COX7C], 117025294 [COX7C], 117027340 [COX7C], 117034022 [COX7C], 117037164 [COX7C], 117030626 [COX8]).
HTT inhibits SDHA group (SDHA, SDHB, SDHC, SDHD, 117011776 [SDHB], 117032512 [SDHC]) and 117034844 [UQCRFS1] group.
BCL2 inhibits VDAC1.
HTRA2 inhibits 117012310 [CYC] group.
TRAP1 inhibits 117012310 [CYC] group.
APAF1 activates CASP9.
PINK1 has lost its interaction with PRKN.
PRKN has lost its interaction with MFN1/MFN2.
Amyloid beta protein 40/Amyloid beta protein 42 activates PPID/117038732 [PPID].
Amyloid beta protein 40/Amyloid beta protein 42 inhibits HSD17B10.
HSD17B10 activates VDAC1 group (VDAC1, SLC25A4, SLC25A5, SLC25A6, SLC25A31, PPIF, VDAC2, VDAC3, 117023833 [SLC25A4S], 117035497 [SLC25A4S]).
VDAC1 group indirectly activates 117012310 [CYC] group.
PPID/117038732 [PPID] activates VDAC1 group.
PARK7/117021448 [PARK7]/117033454 [PARK7] has lost its interaction with BCL2L1.
BCL2L1 has lost its interaction with BAX.
BAX indirectly activates 117012310 [CYC] group.
PRKN has lost its interaction with BAX.
TNF activates TNFRSF1A/TNFRSF1B.
TNFRSF1A/TNFRSF1B activates DAXX.
DAXX activates MAP3K5.
MAP3K5 activates MAP2K3/117018399 [MAP2K3] and MAP2K6 by phosphorylation.
MAP2K3/117018399 [MAP2K3] activates MAPK14 group (MAPK14, MAPK13, MAPK11, MAPK12) by phosphorylation.
MAP2K6 activates MAPK14 group by phosphorylation.
OPTN has lost its interaction with MAP1LC3A/MAP1LC3C/MAP1LC3B.
NEFL inhibits KIF5B group (KIF5B, KIF5C, KIF5A, KLC4, KLC1, KLC2, KLC3).
The complex of TBK1 + TANK activates SMCR8 by phosphorylation.
The complex of TBK1 + TANK has lost its interaction with SQSTM1.
SQSTM1 has lost its interaction with MAP1LC3A/MAP1LC3C/MAP1LC3B.
RAB1A has lost its interaction with C9orf72.
C9orf72 has lost its interaction with the complex of ULK1/ULK2 + ATG13 + ATG101.
The complex of ULK1/ULK2 + ATG13 + ATG101 activates the complex of BECN1/BECN2 + PIK3R4 by phosphorylation.
AMBRA1 activates BECN1/BECN2 by phosphorylation.
HTT inhibits BECN1/BECN2.
ATXN3 has lost its interaction with BECN1/BECN2.
ALS2 has lost its interaction with RAB5A/117017475 [RAB5A].
ALS2 binds RAC1.
PSEN1 activates GSK3B.
GSK3B inhibits KIF5B group by phosphorylation.
NEFM inhibits KIF5B group.
NEFH inhibits KIF5B group.
MTOR inhibits ULK1/ULK2.
ATG101 activates RB1CC1 by phosphorylation.
The complex of BECN1/BECN2 + PIK3R4 + NRBF2 + PIK3C3 + ATG14 activates 1-Phosphatidyl-1D-myo-inositol 3-phosphate.
1-Phosphatidyl-1D-myo-inositol 3-phosphate activates WIPI1/WIPI2 and ZFYVE1.
ATG2B/ATG2A binds WIPI1/WIPI2.
Calcium cation activates PPP3CA group and CAPN1/CAPN2.
CAPN1/CAPN2 activates CDK5R1.
PPP3CA group activates GSK3B.
GSK3B activates MAPT by phosphorylation.
MAPT inhibits TUBAL3 group (TUBAL3, TUBA1A, 117017393 [TUBA], 117025821 [TUBA], 117026321 [TUBA], 117028446 [TUBA], 117028580 [TUBA], 117029314 [TUBA], 117032840 [TUBA]) and TUBB6 group (TUBB6, TUBB1, TUBB, TUBB2B, TUBB4B, TUBB4A, 117026902 [TUBB], 117034714 [TUBB]).
CALM1 group activates CAMK2B group (CAMK2B, CAMK2A, CAMK2G, CAMK2D).
CAMK2B group activates MAPT by phosphorylation.
CDK5R1 activates MAPT by phosphorylation.
PRNP activates GSK3B and CSNK2A1/CSNK2A2/CSNK2B.
CSNK2A1/CSNK2A2/CSNK2B inhibits KIF5B group by phosphorylation.
HTT activates MAPK9 group.
MAPK9 group inhibits KIF5B group by phosphorylation.
FZD1 group (FZD1, FZD7, FZD2, FZD3, FZD4, FZD8, FZD5, FZD6, FZD10, FZD9) activates DVL2/DVL1/DVL3.
DVL2/DVL1/DVL3 inhibits GSK3B.
GSK3B inhibits CTNNB1 by phosphorylation.
CDK5 activates MAPT by phosphorylation.
SOD1 inhibits DNAH11 group (DNAH11, DNAH17, DNAH9, DNAH2, DNAH10, DNAH14, DNAH3, DNAH8, DNAH5, DNAH7, DNAH6, DNAH12, DNAH1, DNALI1, DNAI1, DNAI2, DNAL1, DNAL4).
Amyloid beta protein 40/Amyloid beta protein 42 activates AGER.
Amyloid beta protein 40/Amyloid beta protein 42 indirectly activates DKK4/DKK2/DKK1.
DKK4/DKK2/DKK1 inhibits WNT1 group (WNT1, WNT2B, WNT2, WNT3, WNT3A, WNT4, WNT5B, WNT5A, WNT6, WNT7B, WNT7A, WNT8A, WNT8B, WNT9B, WNT9A, WNT10A, WNT10B, WNT11, WNT16).
WNT1 group activates the complex of LRP6/LRP5 + FZD1 group.
AGER activates HRAS group (HRAS, KRAS, NRAS, 117013636 [HRAS]) and NOX1/CYBB/NOX4.
NOX1/CYBB/NOX4 activates Superoxide.
Superoxide activates RELA/NFKB1.
RELA/NFKB1 induces expression of NOS2, PTGS2, TNF, IL6, IL1A/IL1B and CSF1.
HRAS group activates ARAF/BRAF/RAF1.
ARAF/BRAF/RAF1 activates MAP2K1/MAP2K2 by phosphorylation.
MAP2K1/MAP2K2 activates MAPK1 by phosphorylation.
[Protein]-N(epsilon)-(carboxymethyl)lysine/[Protein]-N(epsilon)-(carboxyethyl)lysine/[Protein]-pyrraline activates AGER.

Genes:
WNT2B (117014521): protein Wnt-2b [K00182]
WNT2 (117018023): protein Wnt-2 [K00182]
SDHA (117024859): succinate dehydrogenase [ubiquinone] flavoprotein subunit, mitochondrial [K00234; EC 1.3.5.1]
117011776: succinate dehydrogenase [ubiquinone] iron-sulfur subunit, mitochondrial-like [K00235; EC 1.3.5.1]
SDHB (117026990): succinate dehydrogenase [ubiquinone] iron-sulfur subunit, mitochondrial [K00235; EC 1.3.5.1]
SDHC (117014790): succinate dehydrogenase cytochrome b560 subunit, mitochondrial isoform X1 [K00236]
117032512: succinate dehydrogenase cytochrome b560 subunit, mitochondrial-like [K00236]
SDHD (117031294): succinate dehydrogenase [ubiquinone] cytochrome b small subunit, mitochondrial [K00237]
WNT3 (117012677): proto-oncogene Wnt-3 isoform X1 [K00312]
WNT3A (117016493): protein Wnt-3a [K00312]
WNT4 (117027735): protein Wnt-4 isoform X1 [K00408]
117034844: cytochrome b-c1 complex subunit Rieske, mitochondrial [K00411; EC 7.1.1.8]
117033878: ubiquinol-cytochrome c reductase cytochrome c1 subunit [K00413]
117037269: ubiquinol-cytochrome c reductase core subunit 1 [K00414]
117019626: ubiquinol-cytochrome c reductase core subunit 2 [K00415]
117026818: ubiquinol-cytochrome c reductase subunit 6 [K00416]
117027358: ubiquinol-cytochrome c reductase subunit 7 [K00417]
117033558: ubiquinol-cytochrome c reductase subunit 7 [K00417]
117017112: ubiquinol-cytochrome c reductase subunit 8 [K00418]
117017273: ubiquinol-cytochrome c reductase subunit 9 [K00419]
117025581: ubiquinol-cytochrome c reductase subunit 9 [K00419]
117038111: ubiquinol-cytochrome c reductase subunit 9 [K00419]
117037575: ubiquinol-cytochrome c reductase subunit 10 [K00420]
GPX3 (117017015): glutathione peroxidase 3 [K00432; EC 1.11.1.9]
117018385: LOW QUALITY PROTEIN: glutathione peroxidase 6-like [K00432; EC 1.11.1.9]
GPX5 (117020365): epididymal secretory glutathione peroxidase isoform X1 [K00432; EC 1.11.1.9]
GPX2 (117022986): glutathione peroxidase 2 [K00432; EC 1.11.1.9]
GPX8 (117024489): probable glutathione peroxidase 8 isoform X1 [K00432; EC 1.11.1.9]
GPX7 (117026545): glutathione peroxidase 7 [K00432; EC 1.11.1.9]
GPX1 (117036661): glutathione peroxidase 1 [K00432; EC 1.11.1.9]
WNT5B (117028968): protein Wnt-5b isoform X1 [K00444]
WNT5A (117037227): protein Wnt-5a isoform X1 [K00444]
WNT6 (117025515): protein Wnt-6 [K00445]
WNT7B (117028089): LOW QUALITY PROTEIN: protein Wnt-7b [K00572]
WNT7A (117037159): protein Wnt-7a [K00572]
WNT8A (117016938): protein Wnt-8a isoform X1 [K00714]
WNT8B (117036140): protein Wnt-8b [K00714]
PIK3C3 (117011900): phosphatidylinositol 3-kinase catalytic subunit type 3 [K00914; EC 2.7.1.137]
WNT9B (117013580): protein Wnt-9b [K01064]
WNT9A (117016490): protein Wnt-9a isoform X1 [K01064]
PLCG1 (117015909): 1-phosphatidylinositol 4,5-bisphosphate phosphodiesterase gamma-1 isoform X1 [K01116; EC 3.1.4.11]
WNT10A (117025971): protein Wnt-10a [K01357]
WNT10B (117028646): protein Wnt-10b [K01357]
CAPN1 (117030631): calpain-1 catalytic subunit [K01367; EC 3.4.22.52]
WNT11 (117029800): protein Wnt-11 [K01384]
WNT16 (117018171): protein Wnt-16 [K01558]
APAF1 (117029090): apoptotic protease-activating factor 1 [K02084]
APC (117024772): adenomatous polyposis coli protein isoform X1 [K02085]
APC2 (117037610): adenomatous polyposis coli protein 2 isoform X1 [K02085]
CDK5 (117018286): cyclin-dependent-like kinase 5 [K02090; EC 2.7.11.22]
CTNNB1 (117036790): catenin beta-1 [K02105]
ATP5PB (117014298): ATP synthase F(0) complex subunit B1, mitochondrial [K02127]
ATP5MC1 (117012683): ATP synthase F(0) complex subunit C1, mitochondrial [K02128]
117024956: ATP synthase F(0) complex subunit C3, mitochondrial-like [K02128]
ATP5MC3 (117026293): ATP synthase F(0) complex subunit C3, mitochondrial [K02128]
ATP5MC2 (117029333): ATP synthase F(0) complex subunit C2, mitochondrial [K02128]
117030064: ATP synthase F(0) complex subunit C2, mitochondrial-like [K02128]
117033685: ATP synthase F(0) complex subunit C2, mitochondrial [K02128]
ATP5PF (117035623): ATP synthase-coupling factor 6, mitochondrial [K02131]
ATP5F1A (117011871): ATP synthase subunit alpha, mitochondrial [K02132]
117020068: LOW QUALITY PROTEIN: ATP synthase subunit alpha, mitochondrial-like [K02132]
ATP5F1B (117029084): ATP synthase subunit beta, mitochondrial [K02133; EC 7.1.2.2]
ATP5F1D (117038065): ATP synthase subunit delta, mitochondrial isoform X1 [K02134]
ATP5F1E (117015787): ATP synthase subunit epsilon, mitochondrial [K02135]
117011791: LOW QUALITY PROTEIN: ATP synthase subunit gamma, mitochondrial-like [K02136]
ATP5F1C (117019150): ATP synthase subunit gamma, mitochondrial isoform X1 [K02136]
117019165: LOW QUALITY PROTEIN: ATP synthase subunit O, mitochondrial-like [K02137]
117028724: ATP synthase subunit O, mitochondrial-like [K02137]
117031868: LOW QUALITY PROTEIN: ATP synthase subunit O, mitochondrial-like [K02137]
ATP5PO (117038469): ATP synthase subunit O, mitochondrial [K02137]
ATP5PD (117012942): ATP synthase subunit d, mitochondrial [K02138]
117019935: ATP synthase subunit d, mitochondrial-like [K02138]
117033824: ATP synthase subunit d, mitochondrial-like [K02138]
AXIN1 (117019614): axin-1 isoform X1 [K02157]
BAD (117030073): bcl2-associated agonist of cell death [K02158]
BAX (117034548): apoptosis regulator BAX isoform X1 [K02159]
BCL2 (117011845): apoptosis regulator Bcl-2 [K02161]
DKK4 (117021737): dickkopf 1/2/4 [K02165]
DKK2 (117021971): dickkopf 1/2/4 [K02165]
DKK1 (117036118): dickkopf 1/2/4 [K02165]
117013546: calmodulin-1-like [K02183]
117019182: calmodulin-like [K02183]
117019237: calmodulin-like protein 3 [K02183]
CALM1 (117022841): calmodulin-1 [K02183]
CALML4 (117023064): LOW QUALITY PROTEIN: calmodulin-like protein 4 [K02183]
CALML6 (117026472): calmodulin-like protein 6 [K02183]
CALM2 (117033010): calmodulin-2 [K02183]
CALM3 (117034856): calmodulin-3 [K02183]
CASP3 (117021507): caspase-3 isoform X1 [K02187; EC 3.4.22.56]
FZD2 (117012665): frizzled-2 [K02235]
117016057: cytochrome c oxidase subunit 4 [K02263]
117034638: cytochrome c oxidase subunit 4 [K02263]
117020379: cytochrome c oxidase subunit 5a [K02264]
117023549: cytochrome c oxidase subunit 5a [K02264]
117019269: cytochrome c oxidase subunit 5b [K02265]
117021499: cytochrome c oxidase subunit 5b [K02265]
117014513: cytochrome c oxidase subunit 6a [K02266]
117017226: cytochrome c oxidase subunit 6a [K02266]
117019821: cytochrome c oxidase subunit 6a [K02266]
117025940: cytochrome c oxidase subunit 6b [K02267]
117030151: cytochrome c oxidase subunit 6b [K02267]
117030283: cytochrome c oxidase subunit 6b [K02267]
117034994: cytochrome c oxidase subunit 6b [K02267]
117035277: cytochrome c oxidase subunit 6b [K02267]
117016215: cytochrome c oxidase subunit 6c [K02268]
117018742: cytochrome c oxidase subunit 6c [K02268]
117022352: cytochrome c oxidase subunit 6c [K02268]
117027440: cytochrome c oxidase subunit 6c [K02268]
117029880: cytochrome c oxidase subunit 6c [K02268]
117034035: cytochrome c oxidase subunit 6c [K02268]
117013867: cytochrome c oxidase subunit 7a [K02270]
117020750: cytochrome c oxidase subunit 7a [K02270]
COX7A2L (117033425): cytochrome c oxidase subunit 7a [K02270]
117034995: cytochrome c oxidase subunit 7a [K02270]
117017505: cytochrome c oxidase subunit 7b [K02271]
117022452: cytochrome c oxidase subunit 7b [K02271]
117025637: cytochrome c oxidase subunit 7b [K02271]
117034361: cytochrome c oxidase subunit 7b [K02271]
117017295: cytochrome c oxidase subunit 7c [K02272]
117020688: cytochrome c oxidase subunit 7c [K02272]
117023071: cytochrome c oxidase subunit 7c [K02272]
117025294: cytochrome c oxidase subunit 7c [K02272]
117027340: cytochrome c oxidase subunit 7c [K02272]
117034022: cytochrome c oxidase subunit 7c [K02272]
117037164: cytochrome c oxidase subunit 7c [K02272]
117030626: cytochrome c oxidase subunit 8 [K02273]
DAXX (117017258): death domain-associated protein 6 isoform X1 [K02308]
FZD3 (117038134): frizzled-3 isoform X1 [K02329]
DVL2 (117012844): segment polarity protein dishevelled homolog DVL-2 isoform X1 [K02353]
DVL1 (117026749): segment polarity protein dishevelled homolog DVL-1 isoform X1 [K02353]
DVL3 (117037434): segment polarity protein dishevelled homolog DVL-3 isoform X1 [K02353]
FZD4 (117030191): frizzled-4 [K02354]
FADD (117030152): FAS-associated death domain protein [K02373]
FZD8 (117022457): frizzled-8 [K02375]
FZD5 (117025650): frizzled-5 [K02375]
FZD6 (117034048): frizzled-6 [K02376]
FZD1 (117012412): frizzled-1 [K02432]
FZD7 (117026052): frizzled-7 [K02432]
NFKB1 (117022439): nuclear factor NF-kappa-B p105 subunit isoform X1 [K02580]
PRKCA (117012818): protein kinase C alpha type isoform X1 [K02677; EC 2.7.11.13]
PSMA1 (117030834): proteasome subunit alpha type-1 [K02725; EC 3.4.25.1]
PSMA2 (117012291): proteasome subunit alpha type-2 [K02726; EC 3.4.25.1]
117033749: LOW QUALITY PROTEIN: proteasome subunit alpha type-2-like [K02726; EC 3.4.25.1]
PSMA3 (117023400): proteasome subunit alpha type-3 [K02727; EC 3.4.25.1]
PSMA4 (117018887): proteasome subunit alpha type-4 [K02728; EC 3.4.25.1]
117031647: proteasome subunit alpha type-4-like [K02728; EC 3.4.25.1]
PSMA5 (117015133): proteasome subunit alpha type-5 [K02729; EC 3.4.25.1]
PSMA6 (117022917): proteasome subunit alpha type-6 isoform X1 [K02730; EC 3.4.25.1]
117037527: LOW QUALITY PROTEIN: proteasome subunit alpha type-6-like [K02730; EC 3.4.25.1]
PSMA8 (117011882): proteasome subunit alpha-type 8 [K02731; EC 3.4.25.1]
PSMA7 (117016329): proteasome subunit alpha type-7 [K02731; EC 3.4.25.1]
PSMB1 (117019069): proteasome subunit beta type-1 [K02732; EC 3.4.25.1]
117025161: proteasome subunit beta type-2-like [K02734; EC 3.4.25.1]
PSMB2 (117027590): proteasome subunit beta type-2 [K02734; EC 3.4.25.1]
PSMB3 (117013342): proteasome subunit beta type-3 [K02735; EC 3.4.25.1]
PSMB4 (117014308): proteasome subunit beta type-4 [K02736; EC 3.4.25.1]
PSMB5 (117024109): proteasome subunit beta type-5 [K02737; EC 3.4.25.1]
PSMB6 (117013462): proteasome subunit beta type-6 [K02738; EC 3.4.25.1]
PSMB7 (117031784): proteasome subunit beta type-7 [K02739; EC 3.4.25.1]
117013636: GTPase HRas-like [K02833]
HRAS (117029835): LOW QUALITY PROTEIN: GTPase HRas [K02833]
FZD10 (117017256): frizzled-10 [K02842]
FZD9 (117024449): frizzled-9 isoform X1 [K02842]
117017452: ubiquitin-large subunit ribosomal protein L40e [K02927]
117019171: ubiquitin-large subunit ribosomal protein L40e [K02927]
117020211: ubiquitin-large subunit ribosomal protein L40e [K02927]
117024460: ubiquitin-large subunit ribosomal protein L40e [K02927]
117035057: ubiquitin-large subunit ribosomal protein L40e [K02927]
UBA52 (117037770): ubiquitin-60S ribosomal protein L40 [K02927]
117012346: ubiquitin-40S ribosomal protein S27a [K02977]
117013835: ubiquitin-40S ribosomal protein S27a-like [K02977]
117015706: ubiquitin-40S ribosomal protein S27a-like [K02977]
117030955: ubiquitin-40S ribosomal protein S27a-like [K02977]
RPS27A (117033305): ubiquitin-40S ribosomal protein S27a [K02977]
PSMD2 (117012592): 26S proteasome non-ATPase regulatory subunit 2 [K03028]
PSMD4 (117014352): 26S proteasome non-ATPase regulatory subunit 4 [K03029]
PSMD14 (117026209): 26S proteasome non-ATPase regulatory subunit 14 [K03030]
PSMD8 (117035552): 26S proteasome non-ATPase regulatory subunit 8 [K03031]
PSMD1 (117025877): 26S proteasome non-ATPase regulatory subunit 1 [K03032]
PSMD3 (117013601): 26S proteasome non-ATPase regulatory subunit 3 [K03033]
PSMD12 (117013701): 26S proteasome non-ATPase regulatory subunit 12 [K03035]
PSMD11 (117013068): 26S proteasome non-ATPase regulatory subunit 11 [K03036]
PSMD6 (117037171): 26S proteasome non-ATPase regulatory subunit 6 [K03037]
PSMD7 (117035195): 26S proteasome non-ATPase regulatory subunit 7 [K03038]
PSMD13 (117030089): 26S proteasome non-ATPase regulatory subunit 13 [K03039]
PSMC2 (117012418): 26S proteasome regulatory subunit 7 [K03061]
PSMC1 (117023427): 26S proteasome regulatory subunit 4 [K03062]
117027993: 26S proteasome regulatory subunit T2 [K03062]
PSMC4 (117035480): 26S proteasome regulatory subunit 6B [K03063]
117021101: 26S proteasome regulatory subunit T4 [K03064]
PSMC6 (117023037): 26S proteasome regulatory subunit 10B isoform X1 [K03064]
PSMC3 (117031327): 26S proteasome regulatory subunit 6A [K03065]
PSMC5 (117013398): LOW QUALITY PROTEIN: 26S proteasome regulatory subunit 8 [K03066]
LRP6 (117028415): low-density lipoprotein receptor-related protein 6 [K03068]
LRP5 (117029906): low-density lipoprotein receptor-related protein 5 [K03068]
FRAT1 (117036216): frequently rearranged in advanced T-cell lymphomas 1 [K03069]
GSK3B (117033539): glycogen synthase kinase-3 beta isoform X1 [K03083; EC 2.7.11.26]
FRAT2 (117036217): frequently rearranged in advanced T-cell lymphomas 2 [K03096]
CSNK2A1 (117015854): casein kinase II subunit alpha [K03097; EC 2.7.11.1]
CSNK2A2 (117034484): casein kinase II subunit alpha' isoform X1 [K03097; EC 2.7.11.1]
CSNK2B (117019755): casein kinase II subunit beta [K03115]
TNF (117020338): tumor necrosis factor [K03156]
TNFRSF1A (117028184): tumor necrosis factor receptor superfamily member 1A [K03158]
TRAF2 (117031652): TNF receptor-associated factor 2 [K03173; EC 2.3.2.27]
UBA1 (117021903): ubiquitin-like modifier-activating enzyme 1 [K03178; EC 6.2.1.45]
WNT1 (117029017): proto-oncogene Wnt-1 [K03209]
EIF2S1 (117023471): eukaryotic translation initiation factor 2 subunit 1 [K03237]
CAT (117030154): catalase [K03781; EC 1.11.1.6]
CAPN2 (117018599): calpain-2 catalytic subunit [K03853; EC 3.4.22.53]
NDUFS1 (117025739): NADH-ubiquinone oxidoreductase 75 kDa subunit, mitochondrial [K03934; EC 7.1.1.2]
NDUFS2 (117014402): NADH dehydrogenase [ubiquinone] iron-sulfur protein 2, mitochondrial [K03935; EC 7.1.1.2]
NDUFS3 (117030055): NADH dehydrogenase [ubiquinone] iron-sulfur protein 3, mitochondrial [K03936; EC 7.1.1.2]
NDUFS4 (117025337): NADH dehydrogenase [ubiquinone] iron-sulfur protein 4, mitochondrial [K03937]
NDUFS5 (117026534): NADH dehydrogenase [ubiquinone] iron-sulfur protein 5 [K03938]
NDUFS6 (117025142): NADH dehydrogenase [ubiquinone] iron-sulfur protein 6, mitochondrial [K03939]
NDUFS7 (117037670): NADH dehydrogenase [ubiquinone] iron-sulfur protein 7, mitochondrial [K03940; EC 7.1.1.2]

The pathway described above: Pathways of neurodegeneration - multiple diseases - Rhinolophus ferrumequinum (greater horseshoe bat)
KEGG pathway rfq05022
Class: Human Diseases > Neurodegenerative disease

Neurodegeneration is generally defined as progressive, irreversible loss of neurons, which may affect either the peripheral or central nervous system (CNS). Neurodegenerative diseases (NDs) include highly debilitating illnesses, such as Alzheimer (AD), Parkinson disease (PD), amyotrophic lateral sclerosis, Huntington disease, spinocerebellar ataxias, and prion diseases (PrD). The hallmark event, which is thought to be at the root of these diseases, is the progressive accumulation of misfolded protein aggregates. Major basic processes include abnormal protein dynamics due to deficiency of the ubiquitin-proteosome-autophagy system, oxidative stress and free radical formation, endoplasmic reticulum stress, mitochondrial dysfunction and (secondary) disruptions of axonal transport.
